Organism: Chenopodium quinoa
Source: MapMan bin assignment (PLAZA 5.0)

Serine O-alpha-galactosyltransferase (2):
AUR62018238 LOC110738985

Beta-1,2-arabinosyltransferase (3):
LOC110686518, LOC110708204, LOC110709370

Beta-1,3-arabinofuranosyltransferase (2):
- AUR62010484
- AUR62030410

MapMan bin: Cell wall organisation > cell wall proteins > hydroxyproline-rich glycoprotein activities > extensin activities > extensin glycosylation
Identifier: 21.4.1.3.3
Parent bin: Cell wall organisation > cell wall proteins > hydroxyproline-rich glycoprotein activities > extensin activities
Child terms with annotated genes: Cell wall organisation > cell wall proteins > hydroxyproline-rich glycoprotein activities > extensin activities > extensin glycosylation > extensin serine O-alpha-galactosyltransferase (2); Cell wall organisation > cell wall proteins > hydroxyproline-rich glycoprotein activities > extensin activities > extensin glycosylation > extensin beta-1,2-arabinosyltransferase (3); Cell wall organisation > cell wall proteins > hydroxyproline-rich glycoprotein activities > extensin activities > extensin glycosylation > extensin beta-1,3-arabinofuranosyltransferase (XEG113) (2)
